Glutathione metabolism in Acinetobacter junii CIP 64 5
Subsystem of AGORA2 Acinetobacter junii CIP 64 5, a genome-scale metabolic model of Acinetobacter junii CIP 64 5, version 2.01. It holds 9 reactions and 21 genes.

reaction | equation | compartment | EC | gene rule | PMID
(5-L-Glutamyl)-L-amino-acid 5-glutamyltransferase (cyclizing) | L-gamma-Glutamyl-L-amino acid <-> 5-oxoprolinate + L-2-Amino acid | cytosol | - | WP_004960069.1 | -
Alanyl Aminopeptidase (Cys-Gly) | L-cysteinylglycine + H2O -> L-cysteine + Glycine | cytosol | 3.4.11.1, 3.4.11.2, 3.4.11.23, 3.4.13.-, 3.4.13.18 | (WP_004954129.1 or F948_RS07385 or map or F948_RS09245) or F948_RS00265 or F948_RS08765 or F948_RS07700 | -
Gamma-Glutamylcysteine Synthetase | ATP + L-cysteine + L-glutamate -> ADP + gamma-L-Glutamyl-L-cysteine + H+ + phosphate | cytosol | 6.3.2.2 | F948_RS14085 or WP_004965023.1 | -
Glutathione Synthetase | ATP + gamma-L-Glutamyl-L-cysteine + Glycine -> ADP + Reduced glutathione + H+ + phosphate | cytosol | 6.3.2.3 | F948_RS13900 | -
Glutathione: 15-HPETE oxidoreductase | 15(S)-HPETE(1-) + 2 Reduced glutathione <-> Oxidized glutathione + H2O + (15S)-15-Hydroxy-5,8,11-cis-13-trans-eicosatetraenoate | cytosol | - | F948_RS13905 or F948_RS15675 or WP_004951282.1 or H2677_RS09280 or H2677_RS14830 or F948_RS08385 | -
glutathione disulfide reductase | 2 Reduced glutathione + NADP+ <-> Oxidized glutathione + H+ + NADPH | cytosol | 1.8.1.7 | F948_RS06460 | -
Glutathione Peroxidase | 2 Reduced glutathione + Hydrogen peroxide -> Oxidized glutathione + 2 H2O | cytosol | 1.11.1.9 | (WP_004951282.1 or H2677_RS09280 or F948_RS13905 or F948_RS15675 or H2677_RS14830 or F948_RS08385) or (WP_004951282.1 or H2677_RS09280 or F948_RS13905 or F948_RS15675 or H2677_RS14830 or F948_RS08385) | -
(5-L-Glutamyl)-L-Amino-Acid 5-Glutamyltransferase (Cyclizing) | gamma-L-Glutamyl-L-cysteine -> 5-oxoprolinate + L-cysteine | cytosol | 2.3.2.4 | WP_004960069.1 | -
trypanothione:hydroperoxide oxidoreductase | N1,N8-Bis(glutathionyl)spermidine + Hydroperoxide <-> H2O + ROH + Trypanothione disulfide | cytosol | - | WP_004960185.1 or WP_004662563.1 or H2677_RS04955 | -